A KEGG organism pathway
Organism: Crocosphaera subtropica (Prokaryotes > Bacteria > Cyanobacteriota > Crocosphaera)
Genes are placed on KEGG's reference pathway by orthology. The organism may not use every step.

## Reaction sequence 1
1. Pyruvate + Thiamin diphosphate => 2-(alpha-Hydroxyethyl)thiamine diphosphate. Pyruvate + Thiamin diphosphate <=> 2-(alpha-Hydroxyethyl)thiamine diphosphate + CO2 (R00014, EC 1.2.4.1). Catalysed by pyruvate dehydrogenase E1 component subunit alpha: pdhA (cce_0292); pyruvate dehydrogenase E1 component subunit beta: pdhB (cce_4647).
2. 2-(alpha-Hydroxyethyl)thiamine diphosphate + Enzyme N6-(lipoyl)lysine <=> [Dihydrolipoyllysine-residue acetyltransferase] S-acetyldihydrolipoyllysine + Thiamin diphosphate (R03270, EC 1.2.4.1). Catalysed by pyruvate dehydrogenase E1 component subunit alpha: pdhA; pyruvate dehydrogenase E1 component subunit beta: pdhB.
3. [Dihydrolipoyllysine-residue acetyltransferase] S-acetyldihydrolipoyllysine <=> Acetyl-CoA + Enzyme N6-(dihydrolipoyl)lysine. Acetyl-CoA + Enzyme N6-(dihydrolipoyl)lysine <=> CoA + [Dihydrolipoyllysine-residue acetyltransferase] S-acetyldihydrolipoyllysine (R02569, EC 2.3.1.12). Catalysed by pyruvate dehydrogenase E2 component (dihydrolipoyllysine-residue acetyltransferase): pdhC (cce_2750).
  Alternative to steps 1-3: Pyruvate => Acetyl-CoA. Pyruvate + CoA + NAD+ <=> Acetyl-CoA + CO2 + NADH + H+ (R00209, EC 1.2.1.104). Catalysed by pyruvate dehydrogenase E1 component subunit alpha: pdhA; pyruvate dehydrogenase E1 component subunit beta: pdhB; dihydrolipoyl dehydrogenase: lpdA (cce_0735); pyruvate dehydrogenase E2 component (dihydrolipoyllysine-residue acetyltransferase): pdhC. Alternatively: 2 Reduced ferredoxin + Acetyl-CoA + CO2 + 2 H+ <=> 2 Oxidized ferredoxin + Pyruvate + CoA (R01196, EC 1.2.7.1). Catalysed by pyruvate-ferredoxin/flavodoxin oxidoreductase: nifJ (cce_0953). Alternatively: Pyruvate + CoA + Oxidized flavodoxin <=> Acetyl-CoA + CO2 + Reduced flavodoxin (R10866, EC 1.2.8.1). Catalysed by pyruvate-ferredoxin/flavodoxin oxidoreductase: nifJ.
4. Enzyme N6-(dihydrolipoyl)lysine <=> Enzyme N6-(lipoyl)lysine. Enzyme N6-(dihydrolipoyl)lysine + NAD+ <=> Enzyme N6-(lipoyl)lysine + NADH + H+ (R07618, EC 1.8.1.4). Catalysed by dihydrolipoyl dehydrogenase: lpdA.

## Reaction sequence 2
1. Acetyl-CoA <=> Acetyl phosphate. Acetyl-CoA + Orthophosphate <=> CoA + Acetyl phosphate (R00230, EC 2.3.1.8). Catalysed by phosphate acetyltransferase: pta (cce_3096).
2. Acetyl phosphate <=> Acetate. ATP + Acetate <=> ADP + Acetyl phosphate (R00315, EC 2.7.2.1). Catalysed by acetate kinase: ackA1 (cce_0800), ackA2 (cce_5183).

## Reaction sequence 3
1. Phosphoenolpyruvate + CO2 => Oxaloacetate. Orthophosphate + Oxaloacetate <=> H2O + Phosphoenolpyruvate + CO2 (R00345, EC 4.1.1.31). Catalysed by phosphoenolpyruvate carboxylase: ppc (cce_3822).
2. Oxaloacetate <=> (S)-Malate. (S)-Malate + NAD+ <=> Oxaloacetate + NADH + H+ (R00342, EC 1.1.1.37). Catalysed by malate dehydrogenase: mdh (cce_1850).

## Further reactions
  (S)-Malate <=> Pyruvate + CO2. (S)-Malate + NADP+ <=> Pyruvate + CO2 + NADPH + H+ (R00216, EC 1.1.1.40). Catalysed by malate dehydrogenase (oxaloacetate-decarboxylating)(NADP+): cce_4356.
  Pyruvate <=> Phosphoenolpyruvate. ATP + Pyruvate + H2O <=> AMP + Phosphoenolpyruvate + Orthophosphate (R00199, EC 2.7.9.2). Catalysed by pyruvate, water dikinase: cce_2775, ppsA (cce_4692).
  Phosphoenolpyruvate => Pyruvate. ATP + Pyruvate <=> ADP + Phosphoenolpyruvate (R00200, EC 2.7.1.40). Catalysed by pyruvate kinase: pykF4 (cce_0701), pykF3 (cce_1604), pykF1 (cce_3420), pykF2 (cce_5177).
  Acetyl phosphate => Acetate. Acetyl phosphate + H2O <=> Acetate + Orthophosphate (R00317, EC 3.6.1.7). Catalysed by acylphosphatase: cce_4160.
  Acetate <=> Acetyl adenylate. ATP + Acetate <=> Diphosphate + Acetyl adenylate (R00316, EC 6.2.1.1). Catalysed by acetyl-CoA synthetase: acs (cce_2016).
  Acetyl adenylate <=> Acetyl-CoA. Acetyl adenylate + CoA <=> AMP + Acetyl-CoA (R00236, EC 6.2.1.1). Catalysed by acetyl-CoA synthetase: acs.
  Acetyl-CoA => (R)-2-Hydroxybutane-1,2,4-tricarboxylate. Acetyl-CoA + H2O + 2-Oxoglutarate <=> (R)-2-Hydroxybutane-1,2,4-tricarboxylate + CoA (R00271, EC 2.3.3.14). Catalysed by homocitrate synthase NifV: nifV (cce_0549).
  (S)-Malate <=> Pyruvate. (S)-Malate + NAD+ <=> Pyruvate + CO2 + NADH + H+ (R00214, EC 1.1.1.38). Catalysed by malate dehydrogenase (oxaloacetate-decarboxylating): cce_3246.
  Acetyl-CoA => Malonyl-CoA. ATP + Acetyl-CoA + HCO3- <=> ADP + Orthophosphate + Malonyl-CoA (R00742, EC 6.4.1.2). Catalysed by acetyl-CoA carboxylase, biotin carboxylase subunit: accC (cce_3275); acetyl-CoA carboxylase carboxyl transferase subunit alpha: accA (cce_3933); acetyl-CoA carboxylase carboxyl transferase subunit beta: accD (cce_2082); acetyl-CoA carboxylase biotin carboxyl carrier protein: accB (cce_2121).
  Acetyl-CoA => alpha-Isopropylmalate. alpha-Isopropylmalate + CoA <=> Acetyl-CoA + 3-Methyl-2-oxobutanoic acid + H2O (R01213, EC 2.3.3.13). Catalysed by 2-isopropylmalate synthase: cce_0248, leuA (cce_4008).
  (R)-Lactate <=> Pyruvate. (R)-Lactate + NAD+ <=> Pyruvate + NADH + H+ (R00704, EC 1.1.1.28). Catalysed by D-lactate dehydrogenase: cce_1601.
  Oxaloacetate <=> Phosphoenolpyruvate. ATP + Oxaloacetate <=> ADP + Phosphoenolpyruvate + CO2 (R00341, EC 4.1.1.49). Catalysed by phosphoenolpyruvate carboxykinase (ATP): cce_0508.
  Phosphoenolpyruvate => Pyruvate. Nucleoside triphosphate + Pyruvate <=> NDP + Phosphoenolpyruvate (R02320, EC 2.7.1.40). Catalysed by pyruvate kinase: pykF4, pykF3, pykF1, pykF2.
  (S)-Malate <=> Fumarate. (S)-Malate <=> Fumarate + H2O (R01082, EC 4.2.1.2). Catalysed by fumarate hydratase, class II: fumC (cce_0396).
  (S)-Lactate <=> Pyruvate. (S)-Lactate + NAD+ <=> Pyruvate + NADH + H+ (R00703, EC 1.1.1.27). Catalysed by L-lactate dehydrogenase: ldh (cce_5187).
  Ethanol <=> Acetaldehyde. Ethanol + NADP+ <=> Acetaldehyde + NADPH + H+ (R00746, EC 1.1.1.2). Catalysed by alcohol dehydrogenase (NADP+): cce_0782.
  Acetaldehyde <=> Acetate. Acetaldehyde + NAD+ + H2O <=> Acetate + NADH + H+ (R00710, EC 1.2.1.3). Catalysed by aldehyde dehydrogenase (NAD+): cce_2680, cce_3229.
  Ethanol <=> Acetaldehyde. Ethanol + NAD+ <=> Acetaldehyde + NADH + H+ (R00754, EC 1.1.1.1). Catalysed by S-(hydroxymethyl)glutathione dehydrogenase / alcohol dehydrogenase: cce_1588; alcohol dehydrogenase, propanol-preferring: cce_0002, cce_4888.
  (R)-S-Lactoylglutathione => (R)-Lactate. (R)-S-Lactoylglutathione + H2O <=> Glutathione + (R)-Lactate (R01736, EC 3.1.2.6). Catalysed by hydroxyacylglutathione hydrolase: cce_1190.
  (R)-S-Lactoylglutathione <=> Methylglyoxal. (R)-S-Lactoylglutathione <=> Glutathione + Methylglyoxal (R02530, EC 4.4.1.5). Catalysed by lactoylglutathione lyase: gloA (cce_2884).

The pathway described above: Pyruvate metabolism - Crocosphaera subtropica
KEGG pathway cyt00620
Class: Metabolism > Carbohydrate metabolism

## Modules complete in this genome
  Phosphate acetyltransferase-acetate kinase pathway, acetyl-CoA => acetate (M00579)
  CAM (Crassulacean acid metabolism), dark (M00168)
  Pyruvate oxidation, pyruvate => acetyl-CoA (M00307)
